Tetrahydrofolate interconversion in Flavobacterium seoulense

Class: One-carbon metabolism. Proteins placed by automatic annotation (unreviewed entries).

Member: glycine hydroxymethyltransferase (EC 2.1.2.1). Genes: glyA (FEM21_07330, A0A066WQR4)
  (6R)-5,10-methylene-5,6,7,8-tetrahydrofolate + glycine + H2O = (6S)-5,6,7,8-tetrahydrofolate + L-serine [RHEA:15481]
Member: methylenetetrahydrofolate reductase (NADH) (EC 1.5.1.54); methylenetetrahydrofolate reductase [NAD(P)H] (EC 1.5.1.20). Genes: FEM21_26230 (A0A066WNT1)
  (6S)-5-methyl-5,6,7,8-tetrahydrofolate + NAD(+) = (6R)-5,10-methylene-5,6,7,8-tetrahydrofolate + NADH + H(+) [RHEA:19821]
Member: methylenetetrahydrofolate dehydrogenase (NADP(+)) (EC 1.5.1.5); methenyltetrahydrofolate cyclohydrolase (EC 3.5.4.9). Genes: folD (FEM21_06080, A0A066WQE3)
  (6R)-5,10-methylene-5,6,7,8-tetrahydrofolate + NADP(+) = (6R)-5,10-methenyltetrahydrofolate + NADPH [RHEA:22812]
  (6R)-5,10-methenyltetrahydrofolate + H2O = (6R)-10-formyltetrahydrofolate + H(+) [RHEA:23700]
